α-linolenate biosynthesis I (plants and red algae)

Organism: Carica papaya
Source: PapayaCyc enzyme list, placed on PMN pathways by enzyme name (computationally predicted pathway/genome database)

Steps:
1. a [glycerolipid]-linoleate + 2 reduced ferredoxin [iron-sulfur] cluster + dioxygen + 2 H+ => a [glycerolipid]-α-linolenate + 2 oxidized ferredoxin [iron-sulfur] cluster + 2 H2O (EC 1.14.19.35; RXN-9667)
   enzyme: linolenoyl-lipid 15-desaturase, encoded by EVM.TU.SUPERCONTIG_11.119, EVM.TU.SUPERCONTIG_112.3, EVM.TU.SUPERCONTIG_152.69
2. a [glycerolipid]-linoleate + 2 ferrocytochrome b5 + dioxygen + 2 H+ => a [glycerolipid]-α-linolenate + 2 ferricytochrome b5 + 2 H2O (EC 1.14.19.25; RXN-16046)
   enzyme: linolenoyl-lipid 15-desaturase, encoded by EVM.TU.SUPERCONTIG_11.119, EVM.TU.SUPERCONTIG_112.3, EVM.TU.SUPERCONTIG_152.69

Genes (3): EVM.TU.SUPERCONTIG_11.119, EVM.TU.SUPERCONTIG_112.3, EVM.TU.SUPERCONTIG_152.69

Identifier: PWY-5997
Pathway class: α-Linolenate Biosynthesis
Linked pathways: a [glycerolipid]-α-linolenate -> arachidonate biosynthesis I (6-desaturase, lower eukaryotes)
Evidence in the reference record: computational

Summary (from the reference record of this pathway):
General Background α-linolenate (often refferred to as simply linolenate) is a polyunsaturated fatty acid (18:3) that is an important constituent of plant membranes. It is also known as an ω-3 fatty acid, referring to the position of the first double bond from the methyl end of the fatty acid. Seed oils are the richest sources of α-linolenate, especially those of rapeseed (canola), soybeans, walnuts, flaxseed (Linseed), perilla, chia and hemp. It is also common in the lipids that are found in thylakoid membranes in the green leaves of broadleaf plants, and in cyanobacteria and alga [PMID 4621688, 414660]. α-linolenate is an essential fatty acid for animals, and is considered an essential dietary requirement for all mammals. About This Pathway In all plant tissues, the major glycerolipids are first synthesized using only palmityl (16:0) and oleoyl (18:1) acyl groups, the products of the plastidic saturated fatty acid synthesis (see palmitate biosynthesis II (bacteria and plants), stearate biosynthesis II (plants) and oleate biosynthesis I (plants)). Subsequent desaturation of the fatty acids to the highly unsaturated forms typical of the membranes of plant cells is carried while they are already attached to lipids. Most of the oleoyl-[acp] is released from the [acp]-moiety and exported from the plastid to the endoplasmic reticulum (ER), and is converted to oleoyl-CoA in the process by the plastidic acyl-CoA synthetase. The oleoyl-CoA is incorporated into lipids, forming a 1,2-diacyl-sn-glycerol-3-phosphate, a diacylglycerol, and a phosphatidylcholine. Further desaturation of the oleoyl groups to linoleoyl groups in the ER occurrs while incorporated into lipids. The first step, which produces a lipid linoleoyl group, is catalyzed by the fatty acyl Δ15 desaturase (endoplasmic reticulum), encoded by the FAD2 gene. The second step, which produces a lipid α-linolenoyl group, is catalyzed by the FAD3-encoded fatty acyl Δ15 desaturase (endoplasmic reticulum). A smaller portion of the oleoyl-[acp] molecules can be incorporated into a 1,2-diacyl-sn-glycerol-3-phosphate and a diacylglycerol within the chloroplast. In this case, the desaturation to a lipid linoleoyl group occurs by a plastidic desaturase, which is encoded by the FAD6 gene, and further desaturation into a lipid α-linolenoyl group is catalyzed by two plastidic desaturases, encoded by the FAD7 and FAD8 genes [PMID 12232435, 11814526].
